One subsystem of EMBL GEMs Actinomadura chibensis NBRC 106107, a genome-scale metabolic model of Actinomadura chibensis NBRC 106107: 11 reactions and 16 genes.
The model file names no subsystems; reactions are grouped by the subsystem or pathway that their identifiers have in BiGG, VMH, KEGG or MetaCyc, so a group may be only a fragment of its pathway.

reaction | equation | compartment | EC | gene rule | PMID
Acetate kinase | Acetate + ATP ⇌ Acetyl phosphate + ADP | cytosol | 2.7.2.15 | WP_067885996.1 or WP_067904872.1 | -
Acetyl-CoA synthetase | Acetate + ATP + Coenzyme A → Acetyl-CoA + AMP + Diphosphate | cytosol | 6.2.1.1 | WP_067893943.1 or WP_067904301.1 | -
Acetaldehyde dehydrogenase (acetylating) | Acetaldehyde + Coenzyme A + Nicotinamide adenine dinucleotide ⇌ Acetyl-CoA + H+ + Nicotinamide adenine dinucleotide - reduced | cytosol | 1.2.1.10 | WP_083980455.1 | -
Lactate racemase | L-Lactate ⇌ D-Lactate | cytosol | 5.1.2.1 | WP_067892461.1 | -
D-Lactaldehyde NAD+ oxidoreductase (glutathione-formylating) | Reduced glutathione + D-Lactaldehyde + Nicotinamide adenine dinucleotide ⇌ H+ + (R)-S-Lactoylglutathione + Nicotinamide adenine dinucleotide - reduced | cytosol | - | WP_067885030.1 or WP_067888011.1 or WP_067905435.1 | -
Oxaloacetate decarboxylase | H+ + Oxaloacetate → CO2 + Pyruvate | cytosol | 4.1.1.3 | WP_067893301.1 | -
Pyruvate flavodoxin oxidoreductase | Coenzyme A + H+ + Pyruvate + Flavodoxin (oxidized) - obsolete → Acetyl-CoA + CO2 + Flavodoxin (reduced) - obsolete | cytosol | 1.2.7.-, 1.2.7.1 | WP_067888207.1 and WP_083980420.1 | -
Pyruvate Oxidase (2) | H+ + H2O + 1.5 O2 + Phosphate + Pyruvate → Acetyl phosphate + CO2 + 2 Hydrogen peroxide | cytosol | - | WP_067887704.1 | -
Pyruvate decarboxylase | H+ + Pyruvate → Acetaldehyde + CO2 | cytosol | 4.1.1.1 | WP_067888011.1 | -
Alcohol dehydrogenase  reverse rxn  acetaldehyde   ethanol | Acetaldehyde + H+ + Nicotinamide adenine dinucleotide - reduced → Ethanol + Nicotinamide adenine dinucleotide | cytosol | 1.1.1.71 | WP_067887726.1 or WP_067895029.1 or WP_067899408.1 | -
Alcohol dehydrogenase (ethanol) | Ethanol + Nicotinamide adenine dinucleotide ⇌ Acetaldehyde + H+ + Nicotinamide adenine dinucleotide - reduced | cytosol | 1.1.1.71 | WP_067885030.1 or WP_067887726.1 or WP_067888011.1 or WP_067895029.1 or WP_067899408.1 | -

Subsystem: Pyruvate metabolism